Organism: Rattus norvegicus (translated from human by orthology)
Evidence: text mining, prediction, high-throughput screens or automatic expansion of pathway diagrams; not curated as such by hand

Text-mined or predicted regulation:
Transcription factors without a cited paper, each regulates transcription of [this gene product]: A0A8I5ZMQ8 [ENCODE-proximal]

Target: A6J9K4
Identifier: A6J9K4